# Valine, leucine and isoleucine biosynthesis - Eleginops maclovinus (Patagonian blennie)
KEGG pathway emac00290
Organism: Eleginops maclovinus (Patagonian blennie) (Eukaryotes > Animals > Fishes > other Teleostei)
Genes are placed on KEGG's reference pathway by orthology. The organism may not use every step.
Class: Metabolism > Amino acid metabolism

[Reactions]
- 3-Methyl-2-oxobutanoic acid => L-Valine. L-Valine + 2-Oxoglutarate <=> 3-Methyl-2-oxobutanoic acid + L-Glutamate (R01214, EC 2.6.1.42). Catalysed by branched-chain amino acid aminotransferase: bcat2 (134878220).
- (S)-3-Methyl-2-oxopentanoic acid => L-Isoleucine. L-Isoleucine + 2-Oxoglutarate <=> (S)-3-Methyl-2-oxopentanoic acid + L-Glutamate (R02199, EC 2.6.1.42). Catalysed by branched-chain amino acid aminotransferase: bcat2.
- L-Threonine => 2-Oxobutanoate. L-Threonine <=> 2-Oxobutanoate + Ammonia (R00996, EC 4.3.1.19). Catalysed by threonine dehydratase: 134858391; L-serine/L-threonine ammonia-lyase: 134873360, sdsl (134881560).
- L-Leucine <=> 4-Methyl-2-oxopentanoate. L-Leucine + 2-Oxoglutarate <=> 4-Methyl-2-oxopentanoate + L-Glutamate (R01090, EC 2.6.1.42). Catalysed by branched-chain amino acid aminotransferase: bcat2.
